L-ornithine biosynthesis I

Organism: Brassica rapa FPsc
Source: Brapa_FPscCyc table of 20180702 (computationally predicted pathway/genome database)

Reactions in order:
1. acetyl-CoA + L-glutamate => N-acetyl-L-glutamate + coenzyme A + H+ (EC 2.3.1.1; N-ACETYLTRANSFER-RXN)
   enzyme: N-acetylglutamate synthase, encoded by Brara.A00125, Brara.D02280, Brara.E00759, Brara.E01312, Brara.G01159, Brara.G03694, Brara.K01230
2. N-acetyl-L-glutamate + ATP => N-acetylglutamyl-phosphate + ADP (EC 2.7.2.8; ACETYLGLUTKIN-RXN)
   enzyme: acetylglutamate kinase, encoded by Brara.D00279, Brara.I03975
3. H+ + N-acetylglutamyl-phosphate + NADPH => N-acetyl-L-glutamate 5-semialdehyde + NADP+ + phosphate (EC 1.2.1.38; N-ACETYLGLUTPREDUCT-RXN)
   enzyme: N-acetylglutamylphosphate reductase, encoded by Brara.I01401
4. L-glutamate + N-acetyl-L-glutamate 5-semialdehyde <=> N-acetyl-L-ornithine + 2-oxoglutarate (EC 2.6.1.11; ACETYLORNTRANSAM-RXN)
   enzyme: N-acetylornithine aminotransferase, encoded by Brara.B02406, Brara.G03717
5. N-acetyl-L-ornithine + H2O => L-ornithine + acetate (EC 3.5.1.16; ACETYLORNDEACET-RXN)
   enzyme: acetylornithine deacetylase, encoded by Brara.A00907, Brara.K00483

Genes (14): Brara.A00125, Brara.D02280, Brara.E00759, Brara.E01312, Brara.G01159, Brara.G03694, Brara.K01230, Brara.D00279, Brara.I03975, Brara.I01401, Brara.B02406, Brara.G03717, Brara.A00907, Brara.K00483

Identifier: GLUTORN-PWY
Pathway class: L-Ornithine Biosynthesis
Part of: L-arginine biosynthesis I (via L-ornithine)
Evidence in the reference record: experimental

Summary (from the reference record of this pathway):
The non-protein amino acid ornithine is an important precursor involved in the biosynthesis of several compounds including arginine and proline, and polyamines. In plants ornithine is believed to be synthesized from glutamate via acetylated intermediates [PMID 16122935]. Two alternative routes have been proposed, the liner pathway (depicted here), and the cyclic pathway (arginine biosynthesis II (acetyl cycle)). In the linear pathway, acetylornithine deacetylase (NAOD) is required for releasing ornithine from acetylornithine in the last step. NAOD activity has not been reported in plants however putative acetylornithine deacetlyase coding genes exist in plants [PMID 16122935].
